Organism: Nocardioides terrae. Proteins placed by automatic annotation (unreviewed entries).

Sub-pathway: D-ribose 5-phosphate from beta-D-ribopyranose
Step 2 of 2: ribokinase (EC 2.7.1.15). Genes: rbsK (SAMN04487968_10877, A0A1I1KBH1)
  D-ribose + ATP = D-ribose 5-phosphate + ADP + H(+) [RHEA:13697]

Pathway: D-ribose degradation (carbohydrate metabolism) in Nocardioides terrae.
